Pathway: Carbon fixation in photosynthetic organisms - Photobacterium piscicola
KEGG pathway ppil00710
Organism: Photobacterium piscicola (Prokaryotes > Bacteria > other Gammaproteobacteria > Photobacterium)
Projected from a reference pathway through KEGG orthologs, so not all of it need apply to this organism.
Only part of this genome's gene assignments is listed here.
Class: Metabolism > Energy metabolism

[CAM (Crassulacean acid metabolism), dark (module M00168, complete in this genome)]
1. Phosphoenolpyruvate + CO2 => Oxaloacetate. Orthophosphate + Oxaloacetate <=> H2O + Phosphoenolpyruvate + CO2 (R00345, EC 4.1.1.31). Catalysed by phosphoenolpyruvate carboxylase: ppc (ACJZU6_02705).
2. Oxaloacetate => (S)-Malate. (S)-Malate + NAD+ <=> Oxaloacetate + NADH + H+ (R00342, EC 1.1.1.37). Catalysed by malate dehydrogenase: mdh (ACJZU6_14510).

[Reductive pentose phosphate cycle (Calvin cycle) (module M00165, partly present)]
1. CO2 + D-Ribulose 1,5-bisphosphate => 3-Phospho-D-glycerate. Reaction R00024.
2. 3-Phospho-D-glycerate => 3-Phospho-D-glyceroyl phosphate. Reaction R01512.
3. 3-Phospho-D-glyceroyl phosphate => D-Glyceraldehyde 3-phosphate. D-Glyceraldehyde 3-phosphate + Orthophosphate + NAD+ <=> 3-Phospho-D-glyceroyl phosphate + NADH + H+ (R01061, EC 1.2.1.12). Catalysed by glyceraldehyde 3-phosphate dehydrogenase (phosphorylating): gap (ACJZU6_06270).
4. D-Glyceraldehyde 3-phosphate <=> Glycerone phosphate (R01015, EC 5.3.1.1). Catalysed by triosephosphate isomerase (TIM): tpiA (ACJZU6_02605).
5. D-Glyceraldehyde 3-phosphate + Glycerone phosphate => D-Fructose 1,6-bisphosphate. D-Fructose 1,6-bisphosphate <=> Glycerone phosphate + D-Glyceraldehyde 3-phosphate (R01068, EC 4.1.2.13). Catalysed by fructose-bisphosphate aldolase, class II: fbaA (ACJZU6_04045).
6. D-Fructose 1,6-bisphosphate => D-Fructose 6-phosphate. D-Fructose 1,6-bisphosphate + H2O <=> D-Fructose 6-phosphate + Orthophosphate (R00762, EC 3.1.3.11). Catalysed by fructose-1,6-bisphosphatase II: glpX (ACJZU6_02625); fructose-1,6-bisphosphatase I: fbp (ACJZU6_14530).
7. D-Fructose 6-phosphate + D-Glyceraldehyde 3-phosphate <=> D-Erythrose 4-phosphate + D-Xylulose 5-phosphate (R01067, EC 2.2.1.1). Catalysed by transketolase: tkt (ACJZU6_03985), tkt (ACJZU6_17015).
8. D-Erythrose 4-phosphate + Glycerone phosphate => Sedoheptulose 1,7-bisphosphate. Sedoheptulose 1,7-bisphosphate <=> Glycerone phosphate + D-Erythrose 4-phosphate (R01829, EC 4.1.2.13). Catalysed by fructose-bisphosphate aldolase, class II: fbaA.
9. From the product of step 7: D-Erythrose 4-phosphate + D-Fructose 6-phosphate => Sedoheptulose 7-phosphate + D-Glyceraldehyde 3-phosphate. Sedoheptulose 7-phosphate + D-Glyceraldehyde 3-phosphate <=> D-Erythrose 4-phosphate + D-Fructose 6-phosphate (R08575, EC 2.2.1.2). Catalysed by transaldolase: tal (ACJZU6_17020).
10. From the product of step 8: Sedoheptulose 1,7-bisphosphate => Sedoheptulose 7-phosphate. Reaction R01845.
11. Sedoheptulose 7-phosphate + D-Glyceraldehyde 3-phosphate <=> D-Ribose 5-phosphate + D-Xylulose 5-phosphate (R01641, EC 2.2.1.1). Catalysed by transketolase: tkt.
12. D-Ribose 5-phosphate <=> D-Ribulose 5-phosphate (R01056, EC 5.3.1.6). Catalysed by ribose 5-phosphate isomerase A: rpiA (ACJZU6_04065).
13. From the product of step 11: D-Xylulose 5-phosphate => D-Ribulose 5-phosphate. D-Ribulose 5-phosphate <=> D-Xylulose 5-phosphate (R01529, EC 5.1.3.1). Catalysed by ribulose-phosphate 3-epimerase: rpe (ACJZU6_02805).
14. D-Ribulose 5-phosphate => D-Ribulose 1,5-bisphosphate. Reaction R01523.

[Further reactions]
- Oxaloacetate => Phosphoenolpyruvate. ATP + Oxaloacetate <=> ADP + Phosphoenolpyruvate + CO2 (R00341, EC 4.1.1.49). Catalysed by phosphoenolpyruvate carboxykinase (ATP): pckA (ACJZU6_01020).

[Modules complete in this genome]
- CAM (Crassulacean acid metabolism), dark (M00168)
